Organism: Oryza sativa ssp. japonica
Source: MapMan bin assignment (PLAZA 5.0)

Genes assigned to this bin (20):
LOC4325091 LOC4326367 LOC4327633 LOC4328049 LOC4332141 LOC4334273 LOC4335004 LOC4336131 LOC4341409 LOC4342080 LOC4342345 LOC4342417 LOC4343304 LOC4345424 LOC4345707 LOC4345915 LOC4346740 LOC4350138 LOC4352873 LOC9268663

MapMan bin: Protein modification > phosphorylation > TKL protein kinase superfamily > protein kinase (LRR-XI)
Identifier: 18.4.1.11
Parent bin: Protein modification > phosphorylation > TKL protein kinase superfamily
